Cobalamine/B12 biosynthesis in Thiomicrorhabdus indica 13-15A

Genome GCF_004293625.1 (Gammaproteobacteria); 7 of 24 orthologous groups present.

- CobN, Cobalamin biosynthesis protein CobN, Mg-chelatase (COG1429; EC 6.6.1.2): D9T12_RS11590 (WP_130538318.1, 1430 aa)
  hydrogenobyrinate a,c-diamide + Co(2+) + ATP + H2O = cob(II)yrinate a,c diamide + ADP + phosphate + 5 H(+)
- BtuR, ATP:corrinoid adenosyltransferase (COG2109; EC 2.5.1.17): D9T12_RS05070 (WP_130538534.1, 202 aa)
  (1) 2 cob(II)alamin + reduced [electron-transfer flavoprotein] + 2 ATP = 2 adenosylcob(III)alamin + 2 triphosphate + oxidized [electron-transfer flavoprotein] + 3 H(+). (2) 2 cob(II)yrinate a,c diamide + reduced [electron-transfer flavoprotein] + 2 ATP = 2 adenosylcob(III)yrinate a,c-diamide + 2 triphosphate + oxidized [electron-transfer flavoprotein] + 3 H(+)
- CobQ, Cobyric acid synthase (COG1492; EC 6.3.5.10): D9T12_RS07535 (WP_206199081.1, 506 aa)
  adenosylcob(III)yrinate a,c-diamide + 4 L-glutamine + 4 ATP + 4 H2O = adenosylcob(III)yrate + 4 L-glutamate + 4 ADP + 4 phosphate + 4 H(+)
- CbiB, Cobalamin biosynthesis protein CobD/CbiB (COG1270; EC 6.3.1.10): D9T12_RS07550 (WP_130537599.1, 321 aa)
  (1) (R)-1-aminopropan-2-yl phosphate + adenosylcob(III)yrate + ATP = adenosylcob(III)inamide phosphate + ADP + phosphate + H(+). (2) (R)-1-aminopropan-2-ol + adenosylcob(III)yrate + ATP = adenosylcob(III)inamide + ADP + phosphate + H(+)
- CobU, Adenosyl cobinamide kinase/adenosyl cobinamide phosphate guanylyltransferase (COG2087; EC 2.7.7.62;EC 2.7.1.156): D9T12_RS05000 (WP_130537145.1, 190 aa)
  adenosylcob(III)inamide phosphate + GTP + H(+) = adenosylcob(III)inamide-GDP + diphosphate; (1) adenosylcob(III)inamide + GTP = adenosylcob(III)inamide phosphate + GDP + H(+). (2) adenosylcob(III)inamide + ATP = adenosylcob(III)inamide phosphate + ADP + H(+)
- CobS, Cobalamin synthase CobS (adenosylcobinamide-GDP ribazoletransferase) (COG0368; EC 2.7.8.26): D9T12_RS05015 (WP_130537148.1, 307 aa)
  (1) alpha-ribazole + adenosylcob(III)inamide-GDP = adenosylcob(III)alamin + GMP + H(+). (2) alpha-ribazole 5'-phosphate + adenosylcob(III)inamide-GDP = adenosylcob(III)alamin 5'-phosphate + GMP + H(+)
- CobT, NaMN:DMB phosphoribosyltransferase (COG2038; EC 2.4.2.21): D9T12_RS12490 (WP_130537146.1, 387 aa)
  5,6-dimethylbenzimidazole + nicotinate beta-D-ribonucleotide = alpha-ribazole 5'-phosphate + nicotinate + H(+)
Not found in this genome: CysG (COG0007), CobF (COG2243), CobJ (COG1010), CobM (COG2875), CobK (COG2099), CobL (COG2241), CobL (COG2242), CobH (COG2082), CobB (COG1797), CobT2 (COG4547), PduO (COG2096), CobY (COG2266), CbiK (COG4822), SirB (COG2138), CbiG (COG2073), CbiD (COG1903), CbiZ (COG1865)
